Pathway: Aminoacyl-tRNA biosynthesis - Pseudoalteromonas spongiae
KEGG pathway pspo00970
Organism: Pseudoalteromonas spongiae (Prokaryotes > Bacteria > other Gammaproteobacteria > Pseudoalteromonas)
Projected from a reference pathway through KEGG orthologs, so not all of it need apply to this organism.
Class: Genetic Information Processing > Translation

Reactions:
* L-Tyrosine => L-Tyrosyl-tRNA(Tyr). ATP + L-Tyrosine + tRNA(Tyr) <=> AMP + Diphosphate + L-Tyrosyl-tRNA(Tyr) (R02918, EC 6.1.1.1). Catalysed by tyrosyl-tRNA synthetase: tyrS (PSPO_a2224).
* L-Alanine => L-Alanyl-tRNA. ATP + L-Alanine + tRNA(Ala) <=> AMP + Diphosphate + L-Alanyl-tRNA (R03038, EC 6.1.1.7). Catalysed by alanyl-tRNA synthetase: alaS (PSPO_a2236).
* L-Arginine => L-Arginyl-tRNA(Arg). ATP + L-Arginine + tRNA(Arg) <=> AMP + Diphosphate + L-Arginyl-tRNA(Arg) (R03646, EC 6.1.1.19). Catalysed by arginyl-tRNA synthetase: argS (PSPO_a2488).
* L-Asparagine => L-Asparaginyl-tRNA(Asn). ATP + L-Asparagine + tRNA(Asn) <=> AMP + Diphosphate + L-Asparaginyl-tRNA(Asn) (R03648, EC 6.1.1.22). Catalysed by asparaginyl-tRNA synthetase: asnS (PSPO_a1691).
* L-Cysteine => L-Cysteinyl-tRNA(Cys). ATP + L-Cysteine + tRNA(Cys) <=> AMP + Diphosphate + L-Cysteinyl-tRNA(Cys) (R03650, EC 6.1.1.16). Catalysed by cysteinyl-tRNA synthetase: cysS (PSPO_a2150).
* L-Glutamine => Glutaminyl-tRNA. ATP + L-Glutamine + tRNA(Gln) <=> AMP + Diphosphate + Glutaminyl-tRNA (R03652, EC 6.1.1.18). Catalysed by glutaminyl-tRNA synthetase: glnS (PSPO_a1699).
* Glycine => Glycyl-tRNA(Gly). ATP + Glycine + tRNA(Gly) <=> AMP + Diphosphate + Glycyl-tRNA(Gly) (R03654, EC 6.1.1.14). Catalysed by glycyl-tRNA synthetase alpha chain: glyQ (PSPO_a0005); glycyl-tRNA synthetase beta chain: glyS (PSPO_a0007).
* L-Histidine => L-Histidyl-tRNA(His). ATP + L-Histidine + tRNA(His) <=> AMP + Diphosphate + L-Histidyl-tRNA(His) (R03655, EC 6.1.1.21). Catalysed by histidyl-tRNA synthetase: hisS (PSPO_a0710).
* L-Isoleucine => L-Isoleucyl-tRNA(Ile). ATP + L-Isoleucine + tRNA(Ile) <=> AMP + Diphosphate + L-Isoleucyl-tRNA(Ile) (R03656, EC 6.1.1.5). Catalysed by isoleucyl-tRNA synthetase: ileS (PSPO_a0978).
* L-Leucine => L-Leucyl-tRNA. ATP + L-Leucine + tRNA(Leu) <=> AMP + Diphosphate + L-Leucyl-tRNA (R03657, EC 6.1.1.4). Catalysed by leucyl-tRNA synthetase: leuS (PSPO_a1268).
* L-Lysine => L-Lysyl-tRNA. ATP + L-Lysine + tRNA(Lys) <=> AMP + Diphosphate + L-Lysyl-tRNA (R03658, EC 6.1.1.6). Catalysed by lysyl-tRNA synthetase, class II: lysS (PSPO_a0814).
* L-Methionine => L-Methionyl-tRNA. ATP + L-Methionine + tRNA(Met) <=> AMP + Diphosphate + L-Methionyl-tRNA (R03659, EC 6.1.1.10). Catalysed by methionyl-tRNA synthetase: metG (PSPO_a1399).
* L-Methionyl-tRNA + 10-Formyltetrahydrofolate <=> Tetrahydrofolate + N-Formylmethionyl-tRNA (R03940, EC 2.1.2.9). Catalysed by methionyl-tRNA formyltransferase: fmt (PSPO_a0022).
* L-Phenylalanine => L-Phenylalanyl-tRNA(Phe). ATP + L-Phenylalanine + tRNA(Phe) <=> AMP + Diphosphate + L-Phenylalanyl-tRNA(Phe) (R03660, EC 6.1.1.20). Catalysed by phenylalanyl-tRNA synthetase alpha chain: pheS (PSPO_a1830); phenylalanyl-tRNA synthetase beta chain: pheT (PSPO_a1829).
* L-Proline => L-Prolyl-tRNA(Pro). ATP + L-Proline + tRNA(Pro) <=> AMP + Diphosphate + L-Prolyl-tRNA(Pro) (R03661, EC 6.1.1.15). Catalysed by prolyl-tRNA synthetase: proS (PSPO_a1698).
* L-Serine => L-Seryl-tRNA(Ser). ATP + L-Serine + tRNA(Ser) <=> AMP + Diphosphate + L-Seryl-tRNA(Ser) (R03662, EC 6.1.1.11). Catalysed by seryl-tRNA synthetase: serS (PSPO_a1560).
* L-Threonine => L-Threonyl-tRNA(Thr). ATP + L-Threonine + tRNA(Thr) <=> AMP + Diphosphate + L-Threonyl-tRNA(Thr) (R03663, EC 6.1.1.3). Catalysed by threonyl-tRNA synthetase: thrS (PSPO_a1485).
* L-Tryptophan => L-Tryptophanyl-tRNA(Trp). ATP + L-Tryptophan + tRNA(Trp) <=> AMP + Diphosphate + L-Tryptophanyl-tRNA(Trp) (R03664, EC 6.1.1.2). Catalysed by tryptophanyl-tRNA synthetase: trpS (PSPO_b0349), trpS (PSPO_a2830).
* L-Valine => L-Valyl-tRNA(Val). ATP + L-Valine + tRNA(Val) <=> AMP + Diphosphate + L-Valyl-tRNA(Val) (R03665, EC 6.1.1.9). Catalysed by valyl-tRNA synthetase: valS (PSPO_a2266).
* L-Aspartate => L-Aspartyl-tRNA(Asp). tRNA(Asp) + L-Aspartate + ATP <=> L-Aspartyl-tRNA(Asp) + Diphosphate + AMP (R05577, EC 6.1.1.12). Catalysed by aspartyl-tRNA synthetase: aspS (PSPO_a1221).
* L-Glutamate => L-Glutamyl-tRNA(Glu). tRNA(Glu) + L-Glutamate + ATP <=> L-Glutamyl-tRNA(Glu) + Diphosphate + AMP (R05578, EC 6.1.1.17). Catalysed by glutamyl-tRNA synthetase: gltX (PSPO_a0616).
* L-Serine => L-Seryl-tRNA(Sec). ATP + L-Serine + tRNA(Sec) <=> AMP + Diphosphate + L-Seryl-tRNA(Sec) (R08218, EC 6.1.1.11). Catalysed by seryl-tRNA synthetase: serS.

Other genes on the map:
* PSPO_aR024: tRNA-Ala [K14218]
* PSPO_aR087: tRNA-Ala [K14218]
* PSPO_aR063: tRNA-Ala [K14218]
* PSPO_aR068: tRNA-Ala [K14218]
* PSPO_aR082: tRNA-Arg [K14219]
* PSPO_aR032: tRNA-Arg [K14219]
* PSPO_aR037: tRNA-Arg [K14219]
* PSPO_aR072: tRNA-Arg [K14219]
* PSPO_aR073: tRNA-Arg [K14219]
* PSPO_aR074: tRNA-Arg [K14219]
* PSPO_aR075: tRNA-Arg [K14219]
* PSPO_aR052: tRNA-Asn [K14220]
* PSPO_aR053: tRNA-Asn [K14220]
* PSPO_aR054: tRNA-Asn [K14220]
* PSPO_aR055: tRNA-Asn [K14220]
* PSPO_aR039: tRNA-Asp [K14221]
* PSPO_aR040: tRNA-Asp [K14221]
* PSPO_aR041: tRNA-Asp [K14221]
* PSPO_aR042: tRNA-Asp [K14221]
* PSPO_aR043: tRNA-Asp [K14221]
* PSPO_aR044: tRNA-Asp [K14221]
* PSPO_aR093: tRNA-Cys [K14222]
* PSPO_aR098: tRNA-Cys [K14222]
* PSPO_aR108: tRNA-Gln [K14223]
* PSPO_aR110: tRNA-Gln [K14223]
* PSPO_aR112: tRNA-Gln [K14223]
* PSPO_aR088: tRNA-Glu [K14224]
* PSPO_aR089: tRNA-Glu [K14224]
* PSPO_aR090: tRNA-Glu [K14224]
* PSPO_aR091: tRNA-Glu [K14224]
* PSPO_aR033: tRNA-Gly [K14225]
* PSPO_aR034: tRNA-Gly [K14225]
* PSPO_aR035: tRNA-Gly [K14225]
* PSPO_aR036: tRNA-Gly [K14225]
* PSPO_aR092: tRNA-Gly [K14225]
* PSPO_aR095: tRNA-Gly [K14225]
* PSPO_aR097: tRNA-Gly [K14225]
* PSPO_aR027: tRNA-Gly [K14225]
* PSPO_aR083: tRNA-His [K14226]
* PSPO_aR115: tRNA-His [K14226]
* PSPO_aR023: tRNA-Ile [K14227]
* PSPO_aR067: tRNA-Ile [K14227]
* PSPO_aR107: tRNA-Leu [K14228]
* PSPO_aR109: tRNA-Leu [K14228]
* PSPO_aR111: tRNA-Leu [K14228]
* PSPO_aR114: tRNA-Leu [K14228]
* PSPO_aR094: tRNA-Leu [K14228]
* PSPO_aR096: tRNA-Leu [K14228]
* PSPO_aR099: tRNA-Leu [K14228]
* PSPO_aR038: tRNA-Leu [K14228]
* PSPO_aR070: tRNA-Leu [K14228]
* PSPO_aR045: tRNA-Lys [K14229]
* PSPO_aR046: tRNA-Lys [K14229]
* PSPO_aR047: tRNA-Lys [K14229]
* PSPO_aR048: tRNA-Lys [K14229]
* PSPO_aR049: tRNA-Lys [K14229]
* PSPO_aR106: tRNA-Met [K14230]
* PSPO_aR030: tRNA-Met [K14230]
* PSPO_aR031: tRNA-Met [K14230]
* PSPO_aR064: tRNA-Met [K14230]
* PSPO_aR086: tRNA-Met [K14230]
* PSPO_aR113: tRNA-Met [K14230]
* PSPO_aR076: tRNA-Phe [K14231]
* PSPO_aR078: tRNA-Phe [K14231]
* PSPO_aR080: tRNA-Phe [K14231]
* PSPO_aR051: tRNA-Pro [K14232]
* PSPO_aR081: tRNA-Pro [K14232]
* PSPO_aR084: tRNA-Pro [K14232]
* PSPO_aR085: tRNA-Pro [K14232]
* PSPO_aR066: tRNA-Ser [K14233]
* PSPO_aR065: tRNA-Ser [K14233]
* PSPO_aR100: tRNA-Ser [K14233]
* PSPO_aR101: tRNA-Ser [K14233]
* PSPO_aR102: tRNA-Ser [K14233]
* PSPO_aR071: tRNA-Ser [K14233]
* PSPO_aR050: tRNA-Ser [K14233]
* PSPO_aR028: tRNA-Thr [K14234]
* PSPO_aR025: tRNA-Thr [K14234]
* PSPO_aR077: tRNA-Thr [K14234]
* PSPO_aR079: tRNA-Thr [K14234]
* PSPO_aR029: tRNA-Trp [K14235]
* PSPO_aR069: tRNA-Trp [K14235]
* PSPO_aR026: tRNA-Tyr [K14236]
* PSPO_aR104: tRNA-Tyr [K14236]
* PSPO_aR105: tRNA-Tyr [K14236]
* PSPO_aR056: tRNA-Val [K14237]
* PSPO_aR057: tRNA-Val [K14237]
* PSPO_aR058: tRNA-Val [K14237]
* PSPO_aR059: tRNA-Val [K14237]
* PSPO_aR060: tRNA-Val [K14237]
* PSPO_aR061: tRNA-Val [K14237]
* PSPO_aR062: tRNA-Val [K14237]
* PSPO_aR103: tRNA-Val [K14237]
